CDP-diacylglycerol biosynthesis in Tistrella mobilis KA081020-065

Class: Phospholipid metabolism. Proteins placed by automatic annotation (unreviewed entries).

Sub-pathway: CDP-diacylglycerol from sn-glycerol 3-phosphate
Step 3 of 3: phosphatidate cytidylyltransferase (EC 2.7.7.41). Genes: cdsA (TMO_1777, I3TLH8)
  a 1,2-diacyl-sn-glycero-3-phosphate + CTP + H(+) = a CDP-1,2-diacyl-sn-glycerol + diphosphate [RHEA:16229]
